Organism: Triticum dicoccoides
Source: MapMan bin assignment (PLAZA 5.0)

Genes assigned to this bin (4):
LOC119331581, LOC119355589, LOC119364758, TRIDC7BG054800

MapMan bin: Chromatin organisation > post-translational histone modification > histone lysine methylation > JmjC group histone demethylase activities > histone demethylase (JMJD6)
Identifier: 12.3.3.8.3
Parent bin: Chromatin organisation > post-translational histone modification > histone lysine methylation > JmjC group histone demethylase activities
